# Cytoskeleton organisation > microfilament network > actin polymerisation > Arp2/3 actin polymerization initiation complex > component ArpC2

Organism: Daucus carota
Source: MapMan bin assignment (PLAZA 5.0)

Genes assigned to this bin (3):
- DCAR_004367
- DCAR_007770
- DCAR_024283

Identifier: 20.2.2.1.4
Parent bin: Cytoskeleton organisation > microfilament network > actin polymerisation > Arp2/3 actin polymerization initiation complex
